A KEGG organism pathway
Organism: Triplophysa dalaica (Eukaryotes > Animals > Fishes > Cypriniformes)
The steps and any description are KEGG's general ones. This genome's genes are matched to them by orthology.

Reactions:
- Lc3Cer => Lc4Cer. UDP-D-galactose + Lc3Cer <=> UDP + Lc4Cer (R06006, EC 2.4.1.86). Catalysed by beta-1,3-galactosyltransferase 1: b3galt1a (130424368), b3galt1b (130427639); beta-1,3-galactosyltransferase 2: 130430673.
- Lc3Cer => Paragloboside. UDP-D-galactose + Lc3Cer <=> UDP + Paragloboside (R05977, EC 2.4.1.275, 2.4.1.-). Catalysed by beta-1,4-galactosyltransferase 1: b4galt1 (130407450), b4galt1l (130437806); beta-1,4-galactosyltransferase 2: b4galt2 (130417798); beta-1,4-galactosyltransferase 3: b4galt3 (130408966), si:dkey-199f5.8 (130432940); beta-1,4-galactosyltransferase 4: b4galt4 (130420135).
- Lc4Cer => 3'-isoLM1. CMP-N-acetylneuraminate + Lc4Cer <=> CMP + 3'-isoLM1 (R06153, EC 2.4.3.6). Catalysed by N-acetyllactosaminide alpha-2,3-sialyltransferase (sialyltransferase 6): st3gal3b (130418354), st3gal3a (130424639); beta-galactoside alpha-2,3-sialyltransferase (sialyltransferase 4C): st3gal4 (130435581).
- Paragloboside => nLc5Cer. UDP-N-acetyl-D-glucosamine + Paragloboside <=> UDP + nLc5Cer (R05975, EC 2.4.1.149). Catalysed by N-acetyllactosaminide beta-1,3-N-acetylglucosaminyltransferase: si:dkey-175m17.6 (130407576), b3gnt2b (130436634), si:dkey-160o24.3 (130438168); beta-1,3-N-acetylglucosaminyltransferase 3: b3gnt3.4 (130406944).
- nLc5Cer => nLc6Cer. UDP-D-galactose + nLc5Cer <=> UDP + nLc6Cer (R06033, EC 2.4.1.-). Catalysed by beta-1,4-galactosyltransferase 1: b4galt1, b4galt1l; beta-1,4-galactosyltransferase 3: b4galt3, si:dkey-199f5.8; beta-1,4-galactosyltransferase 4: b4galt4.
- nLc6Cer => nLc7Cer. UDP-N-acetyl-D-glucosamine + nLc6Cer <=> UDP + nLc7Cer (R05974, EC 2.4.1.149). Catalysed by N-acetyllactosaminide beta-1,3-N-acetylglucosaminyltransferase: si:dkey-175m17.6, b3gnt2b, si:dkey-160o24.3; beta-1,3-N-acetylglucosaminyltransferase 3: b3gnt3.4.
- VI2Fuc-nLc6 => (Gal)3 (Glc)1 (GlcNAc)2 (LFuc)2 (Cer)1. GDP-L-fucose + VI2Fuc-nLc6 <=> GDP + G00081 (R06076, EC 2.4.1.152). Catalysed by 4-galactosyl-N-acetylglucosaminide 3-alpha-L-fucosyltransferase: zgc:165582 (130426158), fut9a (130436627); galactoside alpha-1,3-fucosyltransferase 4: 130428490.
- (Gal)3 (Glc)1 (GlcNAc)2 (LFuc)2 (Cer)1 => Trifucosyl Lewis y. GDP-L-fucose + G00081 <=> GDP + Trifucosyl Lewis y (R06227, EC 2.4.1.152, 2.4.1.-). Catalysed by 4-galactosyl-N-acetylglucosaminide 3-alpha-L-fucosyltransferase: zgc:165582, fut9a; galactoside alpha-1,3-fucosyltransferase 4: 130428490.
- nLc6Cer => V3Fuc-nLc6Cer. GDP-L-fucose + nLc6Cer <=> GDP + V3Fuc-nLc6Cer (R06038, EC 2.4.1.152, 2.4.1.-). Catalysed by 4-galactosyl-N-acetylglucosaminide 3-alpha-L-fucosyltransferase: zgc:165582, fut9a; galactoside alpha-1,3-fucosyltransferase 4: 130428490.
- V3Fuc-nLc6Cer => V3Fuc,III3Fuc-nLc6Cer. GDP-L-fucose + V3Fuc-nLc6Cer <=> GDP + V3Fuc,III3Fuc-nLc6Cer (R06221, EC 2.4.1.152, 2.4.1.-). Catalysed by 4-galactosyl-N-acetylglucosaminide 3-alpha-L-fucosyltransferase: zgc:165582, fut9a; galactoside alpha-1,3-fucosyltransferase 4: 130428490.
- nLc6Cer => III3Fuc-nLc6Cer. GDP-L-fucose + nLc6Cer <=> GDP + III3Fuc-nLc6Cer (R06230, EC 2.4.1.152, 2.4.1.-). Catalysed by 4-galactosyl-N-acetylglucosaminide 3-alpha-L-fucosyltransferase: zgc:165582, fut9a; galactoside alpha-1,3-fucosyltransferase 4: 130428490.
- IV2Fuc-nLc4Cer => III3,IV2Fuc-nLc4Cer. GDP-L-fucose + IV2Fuc-nLc4Cer <=> GDP + III3,IV2Fuc-nLc4Cer (R06095, EC 2.4.1.152, 2.4.1.-). Catalysed by 4-galactosyl-N-acetylglucosaminide 3-alpha-L-fucosyltransferase: zgc:165582, fut9a; galactoside alpha-1,3-fucosyltransferase 4: 130428490.
- Paragloboside => III3Fuc-nLc4Cer. GDP-L-fucose + Paragloboside <=> GDP + III3Fuc-nLc4Cer (R06025, EC 2.4.1.152, 2.4.1.-). Catalysed by 4-galactosyl-N-acetylglucosaminide 3-alpha-L-fucosyltransferase: zgc:165582, fut9a; galactoside alpha-1,3-fucosyltransferase 4: 130428490.
- Sialyl-3-paragloboside => 3',8'-LD1. CMP-N-acetylneuraminate + Sialyl-3-paragloboside <=> CMP + 3',8'-LD1 (R06032, EC 2.4.3.8). Catalysed by alpha-N-acetylneuraminate alpha-2,8-sialyltransferase (sialyltransferase 8A): st8sia1 (130420284).
- Sialyl-3-paragloboside => IV3NeuAc,III3Fuc-nLc4Cer. GDP-L-fucose + Sialyl-3-paragloboside <=> GDP + IV3NeuAc,III3Fuc-nLc4Cer (R06075, EC 2.4.1.-). Catalysed by galactoside alpha-1,3-fucosyltransferase 4: 130428490.
- nLc8Cer => (Gal)4 (Glc)1 (GlcNAc)3 (LFuc)1 (Cer)1. GDP-L-fucose + nLc8Cer <=> GDP + G00084 (R06039, EC 2.4.1.152, 2.4.1.-). Catalysed by 4-galactosyl-N-acetylglucosaminide 3-alpha-L-fucosyltransferase: zgc:165582, fut9a; galactoside alpha-1,3-fucosyltransferase 4: 130428490.
- (Gal)4 (Glc)1 (GlcNAc)3 (LFuc)1 (Cer)1 => (Gal)4 (Glc)1 (GlcNAc)3 (LFuc)2 (Cer)1. GDP-L-fucose + G00084 <=> GDP + G00085 (R06222, EC 2.4.1.152, 2.4.1.-). Catalysed by 4-galactosyl-N-acetylglucosaminide 3-alpha-L-fucosyltransferase: zgc:165582, fut9a; galactoside alpha-1,3-fucosyltransferase 4: 130428490.
- (Gal)4 (Glc)1 (GlcNAc)3 (LFuc)2 (Cer)1 => (Gal)4 (Glc)1 (GlcNAc)3 (LFuc)3 (Cer)1. GDP-L-fucose + G00085 <=> GDP + G00086 (R06224, EC 2.4.1.152, 2.4.1.-). Catalysed by 4-galactosyl-N-acetylglucosaminide 3-alpha-L-fucosyltransferase: zgc:165582, fut9a; galactoside alpha-1,3-fucosyltransferase 4: 130428490.

Name of this pathway: Glycosphingolipid biosynthesis - lacto and neolacto series - Triplophysa dalaica
KEGG pathway tdw00601
Class: Metabolism > Glycan biosynthesis and metabolism

Modules complete in this genome:
- Glycosphingolipid biosynthesis, neolacto-series, LacCer => nLc4Cer (M00071)
